GDP-alpha-D-mannose biosynthesis in Brassica rapa subsp. chinensis

Class: Nucleotide-sugar biosynthesis. Proteins placed by automatic annotation (unreviewed entries).

Sub-pathway: alpha-D-mannose 1-phosphate from D-fructose 6-phosphate
Step 1 of 2: mannose-6-phosphate isomerase (EC 5.3.1.8). Genes: PMI2 (G1E7A7)
  D-mannose 6-phosphate = D-fructose 6-phosphate [RHEA:12356]
Step 2 of 2: phosphomannomutase (EC 5.4.2.8). Genes: PMM (G8GJC8)
  alpha-D-mannose 1-phosphate = D-mannose 6-phosphate [RHEA:11140]

Not placed at a step:
Other members. Genes: VTC1 (G8GJC9)
